Riboflavin biosynthesis in Microbacterium azadirachtae

Class: Cofactor biosynthesis. Proteins placed by automatic annotation (unreviewed entries).

Sub-pathway: 2-hydroxy-3-oxobutyl phosphate from D-ribulose 5-phosphate
Step 1 of 1: 3,4-dihydroxy-2-butanone-4-phosphate synthase (EC 4.1.99.12); GTP cyclohydrolase II (EC 3.5.4.25). Genes: ribBA (RL72_02637, A0A0F0KIM6), ribBA (RS86_00732, A0A0F0LPT0)
  D-ribulose 5-phosphate = (2S)-2-hydroxy-3-oxobutyl phosphate + formate + H(+) [RHEA:18457]
  GTP + 4 H2O = 2,5-diamino-6-hydroxy-4-(5-phosphoribosylamino)-pyrimidine + formate + 2 phosphate + 3 H(+) [RHEA:23704]

Sub-pathway: 5-amino-6-(D-ribitylamino)uracil from GTP
Step 2 of 4: diaminohydroxyphosphoribosylaminopyrimidine deaminase (EC 3.5.4.26); 5-amino-6-(5-phosphoribosylamino)uracil reductase (EC 1.1.1.193). Genes: ribD (RL72_02639, A0A0F0KKQ5), ribD (RS86_00730, A0A0F0LN96)
  2,5-diamino-6-hydroxy-4-(5-phosphoribosylamino)-pyrimidine + H2O + H(+) = 5-amino-6-(5-phospho-D-ribosylamino)uracil + NH4(+) [RHEA:21868]
  5-amino-6-(5-phospho-D-ribitylamino)uracil + NADP(+) = 5-amino-6-(5-phospho-D-ribosylamino)uracil + NADPH + H(+) [RHEA:17845]

Sub-pathway: riboflavin from 2-hydroxy-3-oxobutyl phosphate and 5-amino-6-(D-ribitylamino)uracil
Step 1 of 2: 6,7-dimethyl-8-ribityllumazine synthase (EC 2.5.1.78). Genes: ribH2 (RL72_03117, A0A0F0KGB1), ribH (RL72_02636, A0A0F0KIK3), ribH2 (RS86_03773, A0A0F0LCF9), ribH (RS86_00733, A0A0F0LR18)
  (2S)-2-hydroxy-3-oxobutyl phosphate + 5-amino-6-(D-ribitylamino)uracil = 6,7-dimethyl-8-(1-D-ribityl)lumazine + phosphate + 2 H2O + H(+) [RHEA:26152]
